Pyruvate metabolism - Natronobacterium lacisalsi
KEGG pathway hlc00620
Organism: Natronobacterium lacisalsi (Prokaryotes > Archaea > Methanobacteriota > Natronobacterium)
Genes are placed on KEGG's reference pathway by orthology. The organism may not use every step.
Class: Metabolism > Carbohydrate metabolism

[Pyruvate oxidation, pyruvate => acetyl-CoA (module M00307, complete in this genome)]
Step 1: Pyruvate + Thiamin diphosphate => 2-(alpha-Hydroxyethyl)thiamine diphosphate. Pyruvate + Thiamin diphosphate <=> 2-(alpha-Hydroxyethyl)thiamine diphosphate + CO2 (R00014, EC 1.2.4.1). Catalysed by pyruvate dehydrogenase E1 component subunit alpha: CHINAEXTREME05935; pyruvate dehydrogenase E1 component subunit beta: CHINAEXTREME05940.
Step 2: 2-(alpha-Hydroxyethyl)thiamine diphosphate + Enzyme N6-(lipoyl)lysine <=> [Dihydrolipoyllysine-residue acetyltransferase] S-acetyldihydrolipoyllysine + Thiamin diphosphate (R03270, EC 1.2.4.1). Catalysed by pyruvate dehydrogenase E1 component subunit alpha: CHINAEXTREME05935; pyruvate dehydrogenase E1 component subunit beta: CHINAEXTREME05940.
Step 3: [Dihydrolipoyllysine-residue acetyltransferase] S-acetyldihydrolipoyllysine <=> Acetyl-CoA + Enzyme N6-(dihydrolipoyl)lysine. Acetyl-CoA + Enzyme N6-(dihydrolipoyl)lysine <=> CoA + [Dihydrolipoyllysine-residue acetyltransferase] S-acetyldihydrolipoyllysine (R02569, EC 2.3.1.12). Catalysed by pyruvate dehydrogenase E2 component (dihydrolipoyllysine-residue acetyltransferase): CHINAEXTREME05945.
Alternative to steps 1-3: Pyruvate => Acetyl-CoA. Pyruvate + CoA + NAD+ <=> Acetyl-CoA + CO2 + NADH + H+ (R00209, EC 1.2.1.104). Catalysed by pyruvate dehydrogenase E1 component subunit alpha: CHINAEXTREME05935; pyruvate dehydrogenase E1 component subunit beta: CHINAEXTREME05940; dihydrolipoyl dehydrogenase: CHINAEXTREME05950; pyruvate dehydrogenase E2 component (dihydrolipoyllysine-residue acetyltransferase): CHINAEXTREME05945. Alternatively: 2 Reduced ferredoxin + Acetyl-CoA + CO2 + 2 H+ <=> 2 Oxidized ferredoxin + Pyruvate + CoA (R01196, EC 1.2.7.1, 1.2.7.11). Catalysed by pyruvate ferredoxin oxidoreductase alpha subunit: CHINAEXTREME18215; pyruvate ferredoxin oxidoreductase beta subunit: CHINAEXTREME18210; 2-oxoglutarate/2-oxoacid ferredoxin oxidoreductase subunit alpha: CHINAEXTREME13305; 2-oxoglutarate/2-oxoacid ferredoxin oxidoreductase subunit beta: CHINAEXTREME13300.
Step 4: Enzyme N6-(dihydrolipoyl)lysine <=> Enzyme N6-(lipoyl)lysine. Enzyme N6-(dihydrolipoyl)lysine + NAD+ <=> Enzyme N6-(lipoyl)lysine + NADH + H+ (R07618, EC 1.8.1.4). Catalysed by dihydrolipoyl dehydrogenase: CHINAEXTREME05950.

[CAM (Crassulacean acid metabolism), dark (module M00168, complete in this genome)]
Step 1: Phosphoenolpyruvate + CO2 => Oxaloacetate. Orthophosphate + Oxaloacetate <=> H2O + Phosphoenolpyruvate + CO2 (R00345, EC 4.1.1.31). Catalysed by phosphoenolpyruvate carboxylase: CHINAEXTREME12295.
Step 2: Oxaloacetate <=> (S)-Malate. (S)-Malate + NAD+ <=> Oxaloacetate + NADH + H+ (R00342, EC 1.1.1.37). Catalysed by malate dehydrogenase: CHINAEXTREME04405.

[Further reactions]
(S)-Malate <=> Pyruvate + CO2. (S)-Malate + NADP+ <=> Pyruvate + CO2 + NADPH + H+ (R00216, EC 1.1.1.40). Catalysed by malate dehydrogenase (oxaloacetate-decarboxylating)(NADP+): CHINAEXTREME12490.
Pyruvate <=> Phosphoenolpyruvate. ATP + Pyruvate + H2O <=> AMP + Phosphoenolpyruvate + Orthophosphate (R00199, EC 2.7.9.2). Catalysed by pyruvate, water dikinase: CHINAEXTREME00550.
Phosphoenolpyruvate => Pyruvate. ATP + Pyruvate <=> ADP + Phosphoenolpyruvate (R00200, EC 2.7.1.40). Catalysed by pyruvate kinase: CHINAEXTREME00510.
Acetyl phosphate => Acetate. Acetyl phosphate + H2O <=> Acetate + Orthophosphate (R00317, EC 3.6.1.7). Catalysed by acylphosphatase: CHINAEXTREME12625.
Acetate <=> Acetyl-CoA. ATP + Acetate + CoA <=> ADP + Acetyl-CoA + Orthophosphate (R00229, EC 6.2.1.13). Catalysed by acetate---CoA ligase (ADP-forming): CHINAEXTREME20165, CHINAEXTREME13750.
Acetate <=> Acetyl adenylate. ATP + Acetate <=> Diphosphate + Acetyl adenylate (R00316, EC 6.2.1.1). Catalysed by acetyl-CoA synthetase: CHINAEXTREME00710, CHINAEXTREME14135, CHINAEXTREME07620, CHINAEXTREME18670, CHINAEXTREME18680, CHINAEXTREME15980.
Acetyl adenylate <=> Acetyl-CoA. Acetyl adenylate + CoA <=> AMP + Acetyl-CoA (R00236, EC 6.2.1.1). Catalysed by acetyl-CoA synthetase: CHINAEXTREME00710, CHINAEXTREME14135, CHINAEXTREME07620, CHINAEXTREME18670, CHINAEXTREME18680, CHINAEXTREME15980.
Acetyl-CoA => Acetoacetyl-CoA. 2 Acetyl-CoA <=> CoA + Acetoacetyl-CoA (R00238, EC 2.3.1.9). Catalysed by acetyl-CoA C-acetyltransferase: CHINAEXTREME02585, CHINAEXTREME03625, CHINAEXTREME09840, CHINAEXTREME16165, CHINAEXTREME16650, CHINAEXTREME19715.
Acetyl-CoA => Malonyl-CoA. ATP + Acetyl-CoA + HCO3- <=> ADP + Orthophosphate + Malonyl-CoA (R00742, EC 6.4.1.2). Catalysed by acetyl-CoA/propionyl-CoA/long-chain acyl-CoA carboxylase, biotin carboxylase, biotin carboxyl carrier protein: CHINAEXTREME19510.
Acetyl-CoA => alpha-Isopropylmalate. alpha-Isopropylmalate + CoA <=> Acetyl-CoA + 3-Methyl-2-oxobutanoic acid + H2O (R01213, EC 2.3.3.13). Catalysed by 2-isopropylmalate synthase: CHINAEXTREME08930.
(R)-Lactate => Pyruvate. (R)-Lactate + 2 Ferricytochrome c <=> Pyruvate + 2 Ferrocytochrome c + 2 H+ (R00197, EC 1.1.2.4). Catalysed by D-lactate dehydrogenase (cytochrome): CHINAEXTREME13120.
Oxaloacetate <=> Phosphoenolpyruvate. ATP + Oxaloacetate <=> ADP + Phosphoenolpyruvate + CO2 (R00341, EC 4.1.1.49). Catalysed by phosphoenolpyruvate carboxykinase (ATP): CHINAEXTREME13600.
Phosphoenolpyruvate => Pyruvate. Nucleoside triphosphate + Pyruvate <=> NDP + Phosphoenolpyruvate (R02320, EC 2.7.1.40). Catalysed by pyruvate kinase: CHINAEXTREME00510.
(S)-Malate <=> Fumarate. (S)-Malate <=> Fumarate + H2O (R01082, EC 4.2.1.2). Catalysed by fumarate hydratase, class II: aspA (CHINAEXTREME15025).
(S)-Lactate => Acetate. (S)-Lactate + Oxygen <=> Acetate + CO2 + H2O (R00319, EC 1.13.12.4). Catalysed by lactate 2-monooxygenase: CHINAEXTREME02330.
Acetaldehyde <=> Acetate. Acetaldehyde + NAD+ + H2O <=> Acetate + NADH + H+ (R00710, EC 1.2.1.3). Catalysed by aldehyde dehydrogenase (NAD+): CHINAEXTREME19360, CHINAEXTREME09180.
(R)-S-Lactoylglutathione => (R)-Lactate. (R)-S-Lactoylglutathione + H2O <=> Glutathione + (R)-Lactate (R01736, EC 3.1.2.6). Catalysed by hydroxyacylglutathione hydrolase: CHINAEXTREME11420.
(R)-S-Lactoylglutathione <=> Methylglyoxal. (R)-S-Lactoylglutathione <=> Glutathione + Methylglyoxal (R02530, EC 4.4.1.5). Catalysed by lactoylglutathione lyase: CHINAEXTREME10520.

[Compounds on the reference map, across all species]
Pyruvate; Acetyl-CoA; Acetate; Oxaloacetate; Succinate; Formate; Thiamin diphosphate; Phosphoenolpyruvate; Malonyl-CoA; Acetaldehyde; Fumarate; (S)-Malate; (S)-Lactate; Acetyl phosphate; (R)-Lactate; Acetoacetyl-CoA; (S)-Lactaldehyde; Ethanol; Methylglyoxal; (R)-Lactaldehyde; (R)-2-Hydroxybutane-1,2,4-tricarboxylate; (R)-2-Ethylmalate; alpha-Isopropylmalate; Acetylenedicarboxylate; (R)-S-Lactoylglutathione; 2-Hydroxyethylenedicarboxylate; 2-(alpha-Hydroxyethyl)thiamine diphosphate; Acetyl adenylate; 2-Propylmalate; Enzyme N6-(lipoyl)lysine; Enzyme N6-(dihydrolipoyl)lysine; [Dihydrolipoyllysine-residue acetyltransferase] S-acetyldihydrolipoyllysine

[Modules complete in this genome]
CAM (Crassulacean acid metabolism), dark (M00168)
Pyruvate oxidation, pyruvate => acetyl-CoA (M00307)

[Related pathways]
Glycolysis / Gluconeogenesis; Citrate cycle (TCA cycle); Fatty acid biosynthesis; Alanine, aspartate and glutamate metabolism; Glycine, serine and threonine metabolism; Valine, leucine and isoleucine biosynthesis; Lysine biosynthesis; Glyoxylate and dicarboxylate metabolism; Propanoate metabolism; Butanoate metabolism; Nicotinate and nicotinamide metabolism
